Leucobacter sp. isolate H4 (Dengtongchu/Genome-metabolic-model): Nitrogen metabolism
Organism: Leucobacter sp.
12 reactions and 8 genes.
The model file names no subsystems; reactions are grouped by the subsystem or pathway that their identifiers have in BiGG, VMH, KEGG or MetaCyc, so a group may be only a fragment of its pathway.

1. 4-(2-Aminoethyl)-1,2-benzenediol:oxygen oxidoreductase(deaminating)(flavin-containing) (42A12BOOXpp), EC 1.4.3.21, 1.4.3.4, 1.4.9.2, 1.4.99.4
   Dopamine + H2O + O2 → 3,4-Dihydroxyphenylacetaldehyde + Hydrogen peroxide + Ammonium  (periplasm)
   Genes: XPP26367_1
   Rhea 27946, 27947; KEGG R04300; MetaNetX MNXR94989

2. Agmatine deaminase (AGMDA), EC 3.5.3.12
   Agmatine + H2O → N-Carbamoylputrescine + Ammonium  (cytosol)
   Genes: XPP26446_1
   Rhea 18037, 18038; KEGG R01416; MetaNetX MNXR95529

3. N-carbamoylputrescine amidohydrolase (CBPAH)
   N-Carbamoylputrescine + 2 H2O + H+ → Bicarbonate + Ammonium + Putrescine  (cytosol)
   Genes: XPP26312_1
   MetaNetX MNXR96483

4. Allantoinase (ALLTN), EC 3.5.2.5
   Allantoin + H2O → Allantoate + H+  (cytosol)
   Genes: XPP26125_1 or XPP26130_1 or XPP26221_1
   Rhea 30819, 30820; MetaNetX MNXR95769

5. ANDO1
   Anthranilate + Nicotinamide adenine dinucleotide - reduced + O2 + 2 H+ → Catechol + CO2 + Nicotinamide adenine dinucleotide + Ammonia  (cytosol)

6. Carbamate kinase (CBMKr), EC 2.7.2.2
   ATP + CO2 + Ammonium ⇌ ADP + Carbamoyl phosphate + 2 H+  (cytosol)
   Rhea 10152, 10153; KEGG R00150; MetaNetX MNXR96482

7. Glycine cleavage system, cytosol (GLYCL_2), EC 1.4.4.2, 1.8.1.4, 2.1.2.10
   CO2 + 5,10-Methylenetetrahydrofolate + Nicotinamide adenine dinucleotide - reduced + Ammonium → Glycine + Nicotinamide adenine dinucleotide + 5,6,7,8-Tetrahydrofolate  (cytosol)
   Genes: XPP26117_1
   Rhea 27758, 27759; KEGG R01221; MetaNetX MNXR100330

8. Carboxylic acid dissociation (H2CO3D)
   CO2 + H2O ⇌ Carbonic acid  (cytosol)
   Genes: XPP27795_1
   MetaNetX MNXR138493

9. Nitrite Reductase (NADPH) (NTRIR2y), EC 1.7.1.4
   5 H+ + 3 Nicotinamide adenine dinucleotide phosphate - reduced + Nitrite → 2 H2O + 3 Nicotinamide adenine dinucleotide phosphate + Ammonium  (cytosol)
   Rhea 24632, 24633; KEGG R00789; MetaNetX MNXR102063

10. Phenethylamine oxidase (PEAMNOpp), EC 1.4.3.21, 1.4.3.22, 1.4.3.4, 1.4.3.6
   H2O + O2 + Phenethylamine → Hydrogen peroxide + Ammonium + Phenylacetaldehyde  (periplasm)
   Genes: XPP26367_1
   Rhea 25265, 25266; KEGG R02613; MetaNetX MNXR102461

11. Tyramine:oxygen oxidoreductase(deaminating)(flavin-containing) (periplasm) (TYROXDApp), EC 1.4.3.21, 1.4.3.22, 1.4.3.4, 1.4.9.2, 1.4.99.4
   H2O + O2 + Tyramine → 4-Hydroxyphenylacetaldehyde + Hydrogen peroxide + Ammonium  (periplasm)
   Genes: XPP26367_1
   Rhea 30591, 30592; KEGG R02382; MetaNetX MNXR104996

12. Ureidoglycolate hydrolase (UGLYCH), EC 3.5.1.116, 3.5.3.19
   H2O + 2 H+ + (-)-Ureidoglycolate → CO2 + Glyoxylate + 2 Ammonium  (cytosol)
   Rhea 19809, 19810; KEGG R00469; MetaNetX MNXR105091